Organism: Calamus simplicifolius
Source: MapMan bin assignment (PLAZA 5.0)

Genes assigned to this bin (1):
- CALSI_Maker00005712

MapMan bin: Photosynthesis > photophosphorylation > photosystem II > photosynthetic acclimation > acclimation factor activities > acclimation factor (APE)
Identifier: 1.1.1.5.5.2
Parent bin: Photosynthesis > photophosphorylation > photosystem II > photosynthetic acclimation > acclimation factor activities
